Fructose and mannose metabolism - Pseudomonas trivialis
KEGG pathway ptv00051
Organism: Pseudomonas trivialis (Prokaryotes > Bacteria > other Gammaproteobacteria > Pseudomonas)
Genes are placed on KEGG's reference pathway by orthology. The organism may not use every step.
Class: Metabolism > Carbohydrate metabolism

[GDP-Man biosynthesis, Fru-6P => GDP-Man (module M01000, complete in this genome)]
Step 1: D-Fructose 6-phosphate <=> D-Mannose 6-phosphate. D-Mannose 6-phosphate <=> D-Fructose 6-phosphate (R00772, EC 5.3.1.8). Catalysed by mannose-1-phosphate guanylyltransferase / mannose-6-phosphate isomerase: AA957_09105, AA957_04465.
Step 2: D-Mannose 6-phosphate <=> D-Mannose 1-phosphate (R01818, EC 5.4.2.8). Catalysed by phosphomannomutase / phosphoglucomutase: AA957_15200.
Step 3: D-Mannose 1-phosphate => GDP-mannose. GTP + D-Mannose 1-phosphate <=> Diphosphate + GDP-mannose (R00885, EC 2.7.7.13). Catalysed by mannose-1-phosphate guanylyltransferase: cpsB (AA957_26915); mannose-1-phosphate guanylyltransferase / mannose-6-phosphate isomerase: AA957_09105, AA957_04465.

[GDP-L-Fuc biosynthesis, GDP-Man => GDP-L-Fuc (module M01016, complete in this genome)]
Step 1: GDP-mannose => GDP-4-dehydro-6-deoxy-D-mannose. GDP-mannose <=> GDP-4-dehydro-6-deoxy-D-mannose + H2O (R00888, EC 4.2.1.47). Catalysed by GDPmannose 4,6-dehydratase: AA957_26895.
Step 2: GDP-4-dehydro-6-deoxy-D-mannose => GDP-L-fucose. GDP-L-fucose + NADP+ <=> GDP-4-dehydro-6-deoxy-D-mannose + NADPH + H+ (R05692, EC 1.1.1.271). Catalysed by GDP-L-fucose synthase: AA957_26900.

[Further reactions]
- D-Fructose => D-Fructose 6-phosphate. ATP + D-Fructose <=> ADP + D-Fructose 6-phosphate (R00760, EC 2.7.1.4). Catalysed by fructokinase: AA957_01560.
- D-Fructose 1,6-bisphosphate => D-Fructose 6-phosphate. D-Fructose 1,6-bisphosphate + H2O <=> D-Fructose 6-phosphate + Orthophosphate (R00762, EC 3.1.3.11). Catalysed by fructose-1,6-bisphosphatase I: AA957_12325.
- D-Fructose 1,6-bisphosphate <=> D-Glyceraldehyde 3-phosphate. D-Fructose 1,6-bisphosphate <=> Glycerone phosphate + D-Glyceraldehyde 3-phosphate (R01068, EC 4.1.2.13). Catalysed by fructose-bisphosphate aldolase, class II: AA957_16540.
- D-Glyceraldehyde 3-phosphate <=> Glycerone phosphate (R01015, EC 5.3.1.1). Catalysed by triosephosphate isomerase (TIM): AA957_18675.
- D-Fructose 1-phosphate <=> Glycerone phosphate + D-Glyceraldehyde (R02568, EC 4.1.2.13). Catalysed by fructose-bisphosphate aldolase, class II: AA957_16540.
- D-Fructose 1-phosphate => D-Fructose 1,6-bisphosphate. ATP + D-Fructose 1-phosphate <=> ADP + D-Fructose 1,6-bisphosphate (R13203, EC 2.7.1.56). Catalysed by 1-phosphofructokinase: AA957_09960.
- D-Fructose => D-Fructose 1-phosphate. Protein N(pi)-phospho-L-histidine + D-Fructose <=> Protein histidine + D-Fructose 1-phosphate (R03232, EC 2.7.1.202). Catalysed by fructose PTS system EIIBC or EIIC component: AA957_09955.
- GDP-mannose => GDP-D-mannuronate. GDP-mannose + H2O + 2 NAD+ <=> GDP-D-mannuronate + 2 NADH + 2 H+ (R00880, EC 1.1.1.132). Catalysed by GDP-mannose 6-dehydrogenase: AA957_09045.
- GDP-D-mannuronate => (beta-D-Mannuronate)n. GDP-D-mannuronate + (beta-D-Mannuronate)n <=> (beta-D-Mannuronate)n + GDP (R08692, EC 2.4.1.33). Catalysed by mannuronan synthase: AA957_09050; mannuronan synthase: AA957_09055.
- (beta-D-Mannuronate)n <=> (Alginate)n (R08693, EC 5.1.3.37). Catalysed by mannuronan 5-epimerase: AA957_09070.
- (Alginate)n <=> Oligouronide with 4-deoxy-alpha-L-erythro-hex-4-enopyranuronosyl group (R03706, EC 4.2.2.3). Catalysed by poly(beta-D-mannuronate) lyase: algL (AA957_09080).
- L-Rhamnofuranose => L-Rhamnono-1,4-lactone. L-Rhamnofuranose + NAD+ <=> L-Rhamnono-1,4-lactone + NADH + H+ (R03942, EC 1.1.1.173). Catalysed by L-rhamnose 1-dehydrogenase: AA957_01200.
- L-Rhamnonate => 2-Dehydro-3-deoxy-L-rhamnonate. L-Rhamnonate <=> 2-Dehydro-3-deoxy-L-rhamnonate + H2O (R03774, EC 4.2.1.90). Catalysed by L-rhamnonate dehydratase: AA957_01170.
- alpha-D-Glucose <=> D-Fructose (R00878, EC 5.3.1.5). Catalysed by xylose isomerase: AA957_03090.
- L-Fuculose 1-phosphate => (S)-Lactaldehyde + Glycerone phosphate. L-Fuculose 1-phosphate <=> Glycerone phosphate + (S)-Lactaldehyde (R02262, EC 4.1.2.17). Catalysed by L-fuculose-phosphate aldolase: AA957_07075.
- D-Allose 6-phosphate <=> D-Allulose 6-phosphate (R09030, EC 5.3.1.6). Catalysed by ribose 5-phosphate isomerase B: AA957_03050.
- L-Fucose => L-Fucono-1,5-lactone. L-Fucose + NAD+ <=> L-Fucono-1,5-lactone + NADH + H+ (R08926, EC 1.1.1.122). Catalysed by D-threo-aldose 1-dehydrogenase: AA957_02310.
- L-Fucono-1,5-lactone => L-Fuconate. L-Fucono-1,5-lactone + H2O <=> L-Fuconate (R10689, EC 3.1.1.120). Catalysed by L-fucono-1,5-lactonase: AA957_01185.
- L-Rhamnose => L-Rhamnono-1,4-lactone. L-Rhamnose + NADP+ <=> L-Rhamnono-1,4-lactone + NADPH + H+ (R10788, EC 1.1.1.377, 1.1.1.378). Catalysed by L-rhamnose 1-dehydrogenase: AA957_01200.
- L-Rhamnose => L-Rhamnono-1,4-lactone. L-Rhamnose + NAD+ <=> L-Rhamnono-1,4-lactone + NADH + H+ (R10995, EC 1.1.1.378). Catalysed by L-rhamnose 1-dehydrogenase: AA957_01200.
- Mannitol <=> D-Fructose. Mannitol + NAD+ <=> D-Fructose + NADH + H+ (R00868, EC 1.1.1.67). Catalysed by mannitol 2-dehydrogenase: AA957_01550.
- D-Mannitol 1-phosphate <=> Mannitol. D-Mannitol 1-phosphate + H2O <=> Mannitol + Orthophosphate (R02167, EC 3.1.3.22). Catalysed by mannitol-1-/sugar-/sorbitol-6-phosphatase: AA957_24135.

[Modules complete in this genome]
- GDP-L-Fuc biosynthesis, GDP-Man => GDP-L-Fuc (M01016)
- GDP-Man biosynthesis, Fru-6P => GDP-Man (M01000)
